Pathway: T cell receptor signaling pathway - Monodelphis domestica (gray short-tailed opossum)
KEGG pathway mdo04660
Organism: Monodelphis domestica (gray short-tailed opossum) (Eukaryotes > Animals > Mammals > Didelphimorphia)
Derived from the reference map by orthology, which does not show that the pathway is active here.
Class: Organismal Systems > Immune system

Activation of T lymphocytes is a key event for an efficient response of the immune system. It requires the involvement of the T-cell receptor (TCR) as well as costimulatory molecules such as CD28. Engagement of these receptors through the interaction with a foreign antigen associated with major histocompatibility complex molecules and CD28 counter-receptors B7.1/B7.2, respectively, results in a series of signaling cascades. These cascades comprise an array of protein-tyrosine kinases, phosphatases, GTP-binding proteins and adaptor proteins that regulate generic and specialised functions, leading to T-cell proliferation, cytokine production and differentiation into effector cells.

[Interactions and regulation (reference wiring, genes placed by orthology)]
PTPRC activates LCK and FYN by dephosphorylation.
FYN activates LCK and ZAP70 by phosphorylation.
LCK activates ZAP70 by phosphorylation.
ZAP70 binds CD247 and DLG1.
ZAP70 activates MAPK12 group (MAPK12, MAPK11, MAPK14, MAPK13), LAT and LCP2 by phosphorylation.
CD247 binds FYN (phosphorylation).
DLG1 binds MAPK12 group.
MAPK12 group indirectly activates NFATC2 group (NFATC2, NFATC3, NFATC1, NFATC4, NFAT5).
NFATC2 group induces expression of IL2, IL5, IL10, CSF2 and TNF.
LAT binds GRAP2.
GRAP2 binds LCP2.
CD4/CD8A/CD8B binds LCK.
CD3E binds FYN (phosphorylation).
CBLB inhibits LCK and FYN by ubiquitination.
CBLB inhibits ZAP70 by ubiquitination.
NCK2/NCK1 binds LCP2.
NCK2/NCK1 activates PAK1 group (PAK1, PAK2, PAK3, PAK4, PAK5, PAK6) by phosphorylation.
GRB2 binds LAT.
GRB2 activates SOS2/SOS1.
SOS2/SOS1 activates RASGRP1.
RASGRP1 activates HRAS group (HRAS, KRAS, NRAS, 100022523 [NRAS]).
HRAS group acts indirectly on FOS/JUN.
HRAS group activates RAF1.
RAF1 activates MAP2K1/MAP2K2 by phosphorylation.
MAP2K1/MAP2K2 activates MAPK3/MAPK1 by phosphorylation.
MAPK3/MAPK1 activates FOS/JUN by phosphorylation.
FOS/JUN induces expression of IL2, IL5, IL10, CSF2 and TNF.
ITK/TEC binds LCP2.
ITK/TEC activates VAV2/VAV1/VAV3 and PLCG1 by phosphorylation.
VAV2/VAV1/VAV3 binds LCP2.
VAV2/VAV1/VAV3 activates CDC42/RHOA/100009767 [CDC42].
PLCG1 binds LCP2 and LAT.
PLCG1 is linked to PRKCQ and RASGRP1 via Diacylglycerol.
PLCG1 activates D-myo-Inositol 1,4,5-trisphosphate.
PRKCQ activates MAP3K7.
PRKCQ activates CARD11 by phosphorylation.
MAP3K7 activates IKBKB by phosphorylation.
IKBKB phosphorylates NFKBIB/NFKBIA/NFKBIE.
NFKBIB/NFKBIA/NFKBIE dissociates from NFKB1/RELA.
NFKB1/RELA induces expression of IL2, IL5, IL10, CSF2 and TNF.
Calcium cation activates PPP3CB group (PPP3CB, PPP3CA, PPP3CC, PPP3R1).
PPP3CB group activates NFATC2 group by dephosphorylation.
PTPN6/PTPN11/100023824 [PTPN11] binds PDCD1 and CTLA4.
PTPN6/PTPN11/100023824 [PTPN11] inhibits ZAP70, CD247 and PIK3CA group (PIK3CA, PIK3CB, PIK3CD, PIK3R5, PIK3R1, PIK3R2, PIK3R3) by dephosphorylation.
PDCD1 activates PPP2CB group (PPP2CB, PPP2CA, PPP2R1B, PPP2R1A, PPP2R2C, PPP2R2A, PPP2R2B, PPP2R2D, PPP2R3B, PPP2R3C, PPP2R3A, PPP2R5D, PPP2R5A, PPP2R5C, PPP2R5E).
PPP2CB group inhibits AKT2/AKT1/AKT3 by dephosphorylation.
AKT2/AKT1/AKT3 inhibits GSK3B by phosphorylation.
AKT2/AKT1/AKT3 activates MAP3K8 by phosphorylation.
MAP3K8 activates MAP3K14 by phosphorylation.
MAP3K14 activates the complex of IKBKB + IKBKG + CHUK by phosphorylation.
GSK3B inhibits NFATC2 group by phosphorylation.
PIK3CA group is linked to AKT2/AKT1/AKT3 via Phosphatidylinositol-3,4,5-trisphosphate.
PIK3CA group is linked to PDPK1 (relation type not given).
PDPK1 activates AKT2/AKT1/AKT3 by phosphorylation.
BCL10 binds MAP3K7.
The complex of MALT1 + BCL10 + CARD11 activates IKBKG by ubiquitination.
MAP2K7 activates MAP3K7 and MAPK9/MAPK10 by phosphorylation.
MAPK9/MAPK10 activates FOS/JUN by phosphorylation.
ICOS activates CD40LG and PIK3CA group.
CD28 activates GRB2 and PIK3CA group.

[Genes]
PIK3CA (100010412): phosphatidylinositol-4,5-bisphosphate 3-kinase catalytic subunit alpha [K00922; EC 2.7.1.153]
PIK3CB (100017332): phosphatidylinositol-4,5-bisphosphate 3-kinase catalytic subunit beta [K00922; EC 2.7.1.153]
PIK3CD (100024769): phosphatidylinositol-4,5-bisphosphate 3-kinase catalytic subunit delta [K00922; EC 2.7.1.153]
PLCG1 (100032696): phospholipase [K01116; EC 3.1.4.11]
NFKB1 (100014446): nuclear factor kappa [K02580]
NFKBIB (100013691): NFKB inhibitor beta [K02581]
PIK3R5 (100012464): phosphoinositide-3-kinase regulatory subunit 5 [K02649]
PIK3R1 (100019317): phosphoinositide-3-kinase regulatory subunit 1 [K02649]
PIK3R2 (100032726): phosphoinositide-3-kinase regulatory subunit 2 [K02649]
PIK3R3 (100616957): phosphoinositide-3-kinase regulatory subunit 3 [K02649]
HRAS (100032921): HRas proto-oncogene, GTPase [K02833]
GSK3B (100012447): glycogen synthase kinase 3 beta [K03083; EC 2.7.11.26]
SOS2 (100029256): SOS Ras/Rho guanine nucleotide exchange factor 2 [K03099]
SOS1 (100618058): SOS Ras/Rac guanine nucleotide exchange factor 1 [K03099]
TNF (100023069): tumor necrosis factor [K03156]
CD40LG (100010217): CD40 ligand [K03161]
PPP2R1B (100026516): protein phosphatase 2 scaffold subunit Abeta [K03456]
PPP2R1A (100028805): protein phosphatase 2 scaffold subunit Aalpha [K03456]
PPP3CB (100011077): protein phosphatase 3 catalytic subunit beta [K04348; EC 3.1.3.16]
PPP3CA (100014900): protein phosphatase 3 catalytic subunit alpha [K04348; EC 3.1.3.16]
PPP3CC (100033104): protein phosphatase 3 catalytic subunit gamma [K04348; EC 3.1.3.16]
RASGRP1 (100031728): RAS guanyl releasing protein 1 [K04350]
PPP2R2C (100014202): protein phosphatase 2 regulatory subunit Bgamma [K04354]
PPP2R2A (100018121): protein phosphatase 2 regulatory subunit Balpha [K04354]
PPP2R2B (100023749): protein phosphatase 2 regulatory subunit Bbeta [K04354]
PPP2R2D (100023958): serine/threonine-protein phosphatase 2A 55 kDa regulatory subunit [K04354]
GRB2 (100022894): growth factor receptor bound protein 2 [K04364]
RAF1 (100015410): Raf-1 proto-oncogene, serine/threonine kinase [K04366; EC 2.7.11.1]
MAP2K1 (100018410): mitogen-activated protein kinase kinase 1 [K04368; EC 2.7.12.2]
MAP2K2 (100018044): mitogen-activated protein kinase kinase 2 [K04369; EC 2.7.12.2]
MAPK3 (100012916): mitogen-activated protein kinase 3 [K04371; EC 2.7.11.24]
MAPK1 (100028096): mitogen-activated protein kinase 1 [K04371; EC 2.7.11.24]
FOS (100018285): Fos proto-oncogene, AP-1 transcription factor subunit [K04379]
PPP2CB (100012652): protein phosphatase 2 catalytic subunit beta [K04382; EC 3.1.3.16]
PPP2CA (100017519): protein phosphatase 2 catalytic subunit alpha [K04382; EC 3.1.3.16]
100009767: cell division control protein 42 homolog [K04393]
CDC42 (100023099): cell division cycle 42 [K04393]
PAK1 (100018336): p21 (RAC1) activated kinase 1 [K04409; EC 2.7.11.1]
PAK2 (100015796): p21 (RAC1) activated kinase 2 [K04410; EC 2.7.11.1]
MAP3K8 (100018684): mitogen-activated protein kinase kinase kinase 8 [K04415; EC 2.7.11.25]
MAP3K7 (100019975): mitogen-activated protein kinase kinase kinase 7 [K04427; EC 2.7.11.25]
MAP2K7 (100026752): mitogen-activated protein kinase kinase 7 [K04431; EC 2.7.12.2]
MAPK9 (100028089): mitogen-activated protein kinase 9 [K04440; EC 2.7.11.24]
MAPK10 (100618895): mitogen-activated protein kinase 10 [K04440; EC 2.7.11.24]
MAPK12 (100010279): mitogen-activated protein kinase 12 [K04441; EC 2.7.11.24]
MAPK11 (100010891): mitogen-activated protein kinase 11 [K04441; EC 2.7.11.24]
MAPK14 (100026324): mitogen-activated protein kinase 14 [K04441; EC 2.7.11.24]
MAPK13 (100028821): mitogen-activated protein kinase 13 [K04441; EC 2.7.11.24]
NFATC3 (100021991): nuclear factor of activated T-cells 3 [K04446, K17333]
NFATC1 (100023153): nuclear factor of activated T-cells 1 [K04446]
NFATC4 (100025432): nuclear factor of activated T-cells 4 [K04446]
NFAT5 (100028106): nuclear factor of activated T-cells 5, tonicity-responsive [K04446]
JUN (100018774): Jun proto-oncogene, AP-1 transcription factor subunit [K04448]
AKT2 (100014564): AKT serine/threonine kinase 2 [K04456; EC 2.7.11.1]
AKT1 (100019947): AKT serine/threonine kinase 1 [K04456; EC 2.7.11.1]
AKT3 (100027373): AKT serine/threonine kinase 3 [K04456; EC 2.7.11.1]
MAP3K14 (100020668): mitogen-activated protein kinase kinase kinase 14 [K04466; EC 2.7.11.25]
CHUK (100027952): conserved helix-loop-helix ubiquitous kinase [K04467; EC 2.7.11.10]
RHOA (100021110): ras homolog family member [K04513]
NFKBIA (100011769): NFKB inhibitor alpha [K04734]
RELA (100030053): RELA proto-oncogene, NF-kB subunit [K04735]
CSF2 (103094208): colony stimulating factor 2 [K05427]
IL5 (100018747): interleukin 5 [K05428]
IL2 (100619184): interleukin 2 [K05429]
IL10 (100616748): interleukin 10 [K05443]
PTPN6 (100016514): protein tyrosine phosphatase, non-receptor type 6 [K05697; EC 3.1.3.48]
FYN (100022459): FYN proto-oncogene, Src family tyrosine kinase [K05703; EC 2.7.10.2]
VAV2 (100015350): guanine nucleotide exchange factor VAV2 [K05730]
VAV1 (100020150): vav guanine nucleotide exchange factor 1 [K05730]
VAV3 (100029844): vav guanine nucleotide exchange factor 3 [K05730]
PAK3 (100012727): p21 (RAC1) activated kinase 3 [K05733; EC 2.7.11.1]
PAK4 (100013977): p21 (RAC1) activated kinase 4 [K05734; EC 2.7.11.1]
PAK6 (100619824): p21 (RAC1) activated kinase 6 [K05735; EC 2.7.11.1]
PAK5 (100033279): p21 (RAC1) activated kinase 5 [K05736; EC 2.7.11.1]
LCK (100025680): LCK proto-oncogene, Src family tyrosine kinase [K05856; EC 2.7.10.2]
NFKBIE (100013226): NFKB inhibitor epsilon [K05872]
PPP3R1 (100033302): protein phosphatase 3 regulatory subunit B, alpha [K06268]
PDPK1 (100018830): 3-phosphoinositide-dependent protein kinase 1 [K06276; EC 2.7.11.1]
CD3D (100031472): CD3d molecule [K06450]
CD3E (100031478): CD3e molecule [K06451]
CD3G (100031464): CD3g molecule [K06452]
CD247 (100017987): CD247 molecule [K06453]
CD4 (100016045): CD4 molecule [K06454]
CD8A (100029709): CD8a molecule [K06458]
CD8B (100272160): CD8b molecule [K06459]
CD28 (100017932): CD28 molecule [K06470]
PTPRC (100026890): protein tyrosine phosphatase, receptor type, C [K06478; EC 3.1.3.48]
CTLA4 (100017900): cytotoxic T-lymphocyte associated protein 4 [K06538]
ICOS (103094076): inducible T-cell costimulator [K06713]
PDCD1 (100012303): programmed cell death 1 [K06744]
IKBKB (100033031): inhibitor of nuclear factor kappa [K07209; EC 2.7.11.10]
IKBKG (100022918): inhibitor of nuclear factor kappa [K07210]
100023824: tyrosine-protein phosphatase non-receptor type 11-like [K07293; EC 3.1.3.48]
PTPN11 (100028991): protein tyrosine phosphatase, non-receptor type 11 [K07293; EC 3.1.3.48]
ZAP70 (100025187): tyrosine-protein kinase ZAP-70 [K07360; EC 2.7.10.2]
LCP2 (100026299): lymphocyte cytosolic protein 2 [K07361]
LAT (103104196): linker for activation of T-cells [K07362]
ITK (100030005): IL2 inducible T-cell kinase [K07363; EC 2.7.10.2]
TEC (100019245): tec protein tyrosine kinase [K07364; EC 2.7.10.2]
NCK2 (100014693): NCK adaptor protein 2 [K07365, K19862]
NCK1 (100016740): NCK adaptor protein 1 [K07365]
GRAP2 (100011047): GRB2-related adaptor protein 2 [K07366]
CARD11 (100012814): caspase recruitment domain family member 11 [K07367]
BCL10 (100011950): B-cell CLL/lymphoma 10 [K07368]
MALT1 (100016169): MALT1 paracaspase [K07369; EC 3.4.22.-]
KRAS (554186): KRAS proto-oncogene, GTPase [K07827]
100022523: GTPase NRas-like [K07828]
NRAS (554197): neuroblastoma RAS viral oncogene homolog [K07828]
TRB (100010040): T-cell receptor beta-2 chain [K10785]
100617727: T-cell receptor beta-2 chain [K10785]
PPP2R3B (100011289): protein phosphatase 2 regulatory subunit B''beta [K11583]
PPP2R3C (100011688): protein phosphatase 2 regulatory subunit B''gamma [K11583]
PPP2R3A (100016573): protein phosphatase 2 regulatory subunit B''alpha [K11583]
PPP2R5D (100010758): protein phosphatase 2 regulatory subunit B'delta [K11584]
PPP2R5A (100016488): protein phosphatase 2 regulatory subunit B'alpha [K11584]
PPP2R5C (100017824): protein phosphatase 2 regulatory subunit B'gamma [K11584]
PPP2R5E (100022186): protein phosphatase 2 regulatory subunit B'epsilon [K11584]
DLG1 (100017371): discs large MAGUK scaffold protein 1 [K12076]
NFATC2 (100028435): nuclear factor of activated T-cells 2 [K17332]
PRKCQ (100010321): protein kinase [K18052; EC 2.7.11.13]
CBLB (100011932): Cbl proto-oncogene [K22517; EC 2.3.2.27]

[Compounds on the reference map, across all species]
Calcium cation; Diacylglycerol; D-myo-Inositol 1,4,5-trisphosphate; Phosphatidylinositol-3,4,5-trisphosphate
